A KEGG organism pathway
Organism: Onthophagus taurus (bull-headed dung beetle) (Eukaryotes > Animals > Insects > Coleoptera)
Derived from the reference map by orthology, which does not show that the pathway is active here.

Reactions:
  Imidazole-4-acetaldehyde => Imidazole-4-acetate. Imidazole-4-acetaldehyde + NAD+ + H2O <=> Imidazole-4-acetate + NADH + H+ (R04065, EC 1.2.1.3). Catalysed by aldehyde dehydrogenase (NAD+): 111413352, 111416185, 111416186, 111416410, 111420146; aldehyde dehydrogenase family 7 member A1: Aldh7A1 (111413628).
  Carnosine => L-Histidine. Carnosine + H2O <=> beta-Alanine + L-Histidine (R01166, EC 3.4.13.18). Catalysed by cytosolic nonspecific dipeptidase: 111413998, Cndp2 (111416335).
  L-Histidine => Histamine. L-Histidine <=> Histamine + CO2 (R01167, EC 4.1.1.22). Catalysed by histidine decarboxylase: Hdc (111425586).
  N-Methylhistamine => Methylimidazole acetaldehyde. N-Methylhistamine + H2O + Oxygen <=> Methylimidazole acetaldehyde + Ammonia + Hydrogen peroxide (R04674, EC 1.4.3.4). Catalysed by monoamine oxidase: shps (111429067).
  Methylimidazole acetaldehyde => Methylimidazoleacetic acid. Methylimidazole acetaldehyde + NAD+ + H2O <=> Methylimidazoleacetic acid + NADH + H+ (R04996, EC 1.2.1.5). Catalysed by aldehyde dehydrogenase (NAD(P)+): 111426280.
  Carnosine => beta-Alanyl-N(pi)-methyl-L-histidine. S-Adenosyl-L-methionine + Carnosine <=> S-Adenosyl-L-homocysteine + beta-Alanyl-N(pi)-methyl-L-histidine (R02144, EC 2.1.1.22). Catalysed by carnosine N-methyltransferase: 111418804.

This pathway is Histidine metabolism - Onthophagus taurus (bull-headed dung beetle).
KEGG pathway otu00340
Class: Metabolism > Amino acid metabolism
